Pathway: carnitine biosynthetic pathway
Species: Canis lupus familiaris
Database: Rat Genome Database Pathway Ontology annotations
Description: Those metabolic reactions involved in the synthesis of carnitine. It involves the amino acids lysine and methionine and it largely occurs in the kidney and liver.
Identifier: PW:0002292
Parent terms: is a carnitine metabolic pathway
Evidence codes: ISO sequence orthology

Genes annotated directly: ISO from SMPDB (5):
ALDH9A1, BBOX1, SETD7, SHMT1, TMLHE
